Target: C1h16orf54
Organism: Rattus norvegicus (translated from human by orthology)
Identifier: Q5BK39
Protein name: Transmembrane protein C16orf54 homolog

Regulation collected from pathway and interaction resources:
Runx1 induces transcription of C1h16orf54 [Pavlidis2021; PMID 21498670]